Atrazine degradation - Hydrogenovibrio marinus
KEGG pathway hmar00791
Organism: Hydrogenovibrio marinus (Prokaryotes > Bacteria > other Gammaproteobacteria > Hydrogenovibrio)
Genes are placed on KEGG's reference pathway by orthology. The organism may not use every step.
Class: Metabolism > Xenobiotics biodegradation and metabolism

[Reactions]
* Urea => Urea-1-carboxylate. ATP + Urea + HCO3- <=> ADP + Orthophosphate + Urea-1-carboxylate (R00774, EC 6.3.4.6). Catalysed by urea/guanidine carboxylase: HVMH_0654.
* Urea-1-carboxylate => CO2. Urea-1-carboxylate + H2O <=> 2 CO2 + 2 Ammonia (R00005, EC 3.5.1.54). Catalysed by allophanate hydrolase: HVMH_0655.
* ATP + Guanidine + HCO3- <=> ADP + Orthophosphate + Carboxyguanidine (R13626, EC 6.3.4.26). Catalysed by urea/guanidine carboxylase: HVMH_0654.

[Compounds on the reference map, across all species]
CO2; Urea; Urea-1-carboxylate; Cyanamide; Atrazine; Hydroxyatrazine; N-Isopropylammelide; Cyanuric acid; Biuret; Deisopropylatrazine; Deisopropylhydroxyatrazine; N-Ethylammelide; Deethylatrazine; Deisopropyldeethylatrazine; Ammeline; Ammelide; 2-Chloro-4-hydroxy-6-amino-1,3,5-triazine; Melamine; Cyromazine; N-Cyclopropylammeline; N-Cyclopropylammelide; 1-Carboxybiuret; Urea-1,3-dicarboxylate
